Organism: Actinoplanes friuliensis DSM 7358. Proteins placed by automatic annotation (unreviewed entries).

Sub-pathway: D-glyceraldehyde 3-phosphate and beta-D-fructose 6-phosphate from D-ribose 5-phosphate and D-xylulose 5-phosphate (non-oxidative stage)
Step 2 of 3: transaldolase (EC 2.2.1.2). Genes: tal (AFR_10635, U5VXM2)
  D-sedoheptulose 7-phosphate + D-glyceraldehyde 3-phosphate = D-erythrose 4-phosphate + beta-D-fructose 6-phosphate [RHEA:17053]

Sub-pathway: D-ribulose 5-phosphate from D-glucose 6-phosphate (oxidative stage)
Step 1 of 3: glucose-6-phosphate dehydrogenase (NADP(+)) (EC 1.1.1.49); glucose-6-phosphate dehydrogenase [NAD(P)(+)] (EC 1.1.1.363). Genes: zwf (AFR_10625, U5VU66), zwf (AFR_19085, U5VZ11), zwf (AFR_25430, U5W5S8)
  D-glucose 6-phosphate + NADP(+) = 6-phospho-D-glucono-1,5-lactone + NADPH + H(+) [RHEA:15841]
Step 2 of 3: 6-phosphogluconolactonase (EC 3.1.1.31). Genes: pgl (AFR_10615, U5VUB5)
  6-phospho-D-glucono-1,5-lactone + H2O = 6-phospho-D-gluconate + H(+) [RHEA:12556]
Step 3 of 3: phosphogluconate dehydrogenase (NADP(+)-dependent, decarboxylating) (EC 1.1.1.44). Genes: AFR_24820 (U5W5H0)
  6-phospho-D-gluconate + NADP(+) = D-ribulose 5-phosphate + CO2 + NADPH [RHEA:10116]

Pathway: pentose phosphate pathway (carbohydrate degradation) in Actinoplanes friuliensis DSM 7358.
